Brucella melitensis M1981
=========================

Carbohydrate-active enzymes of this genome, by CAZy family (locus or protein name [GenBank protein]).
Taxonomy ID: 29459
Lineage: cellular organisms; Bacteria; Pseudomonadati; Pseudomonadota; Alphaproteobacteria; Hyphomicrobiales; Brucellaceae; Brucella/Ochrobactrum group; Brucella; group; Brucella melitensis
Glycoside Hydrolases (GH) in 20 proteins; GlycosylTransferases (GT) in 31 proteins; Carbohydrate Esterases (CE) in 3 proteins; Carbohydrate-Binding Modules (CBM) in 2 proteins

GH3
  F6Y32_04545 (NagZ) [QEX83756.1]
GH23
  F6Y32_03375 [QEX83543.1]
  F6Y32_00350 [QEX83016.1]
  F6Y32_07365 [QEX84266.1]
  F6Y32_07725 [QEX84328.1]
GH26
  F6Y32_12485 [QEX85258.1]
GH73
  F6Y32_01325 [QEX83185.1]
GH102
  F6Y32_10460 [QEX84808.1]
GH103
  F6Y32_14685 [QEX85654.1]
  F6Y32_07390 [QEX84270.1]
  F6Y32_00165 [QEX82983.1]
  F6Y32_09205 [QEX84587.1]
GH108
  F6Y32_05080 [QEX83849.1]
  F6Y32_04425 [QEX83733.1]
GH140
  F6Y32_13025 [QEX85352.1]
GHnc
  F6Y32_14690 [QEX85655.1]
  F6Y32_15350 [QEX85772.1]
  F6Y32_06215 [QEX84056.1]
GT2
  F6Y32_04825 [QEX83808.1]
  F6Y32_13065 [QEX85359.1]
  F6Y32_14375 [QEX85598.1]
  F6Y32_14515 [QEX85623.1]
  F6Y32_13045 [QEX85355.1]
  F6Y32_01695 [QEX83251.1]
GT4
  F6Y32_02820 [QEX84942.1]
  F6Y32_05070 [QEX83847.1]
  F6Y32_04050 (fragment) [QEX83664.1]
  F6Y32_13100 [QEX85366.1]
  F6Y32_13090 [QEX85364.1]
  F6Y32_02870 [QEX84944.1]
  F6Y32_07675 [QEX84320.1]
  F6Y32_13095 [QEX85365.1]
GT19
  F6Y32_05965 (LpxB) [QEX84007.1]
GT25
  F6Y32_01820 [QEX83274.1]
  F6Y32_08160 [QEX84409.1]
GT25+GT121
  F6Y32_03255 [QEX84950.1]
GT26
  F6Y32_14525 [QEX85625.1]
GT28
  F6Y32_07305 (MurG) [QEX84256.1]
GT30
  F6Y32_13995 [QEX85533.1]
GT32
  F6Y32_05785 [QEX83974.1]
GT51
  F6Y32_04735 [QEX83791.1]
  F6Y32_00615 [QEX83061.1]
  F6Y32_03095 [QEX83494.1]
  F6Y32_08975 (MtgA) [QEX84547.1]
GT84+GH189+GH94
  F6Y32_00585 [QEX83055.1]
GT119
  F6Y32_07310 (FtsW) [QEX84257.1]
GTnc
  F6Y32_05065 [QEX83846.1]
  F6Y32_02140 [QEX83329.1]
CE4
  F6Y32_01945 (PuuE) [QEX83295.1]
CE9
  F6Y32_16545 (NagA) [QEX85982.1]
CE11
  F6Y32_07270 [QEX84249.1]
CBM50
  F6Y32_04595 [QEX83766.1]
  F6Y32_02385 [QEX83372.1]